Lipopolysaccharide biosynthesis - Rodentibacter caecimuris
KEGG pathway rhey00540
Organism: Rodentibacter caecimuris (Prokaryotes > Bacteria > other Gammaproteobacteria > Rodentibacter)
The steps and any description are KEGG's general ones. This genome's genes are matched to them by orthology.
Class: Metabolism > Glycan biosynthesis and metabolism

Lipopolysaccharide (LPS) is the major component of the outer membrane of Gram-negative bacteria consisting of three domains: a hydrophobic anchor called lipid A, a non-repeating core oligosaccharide (OS) and a repetitive glycan polymer called O-antigen or O-polysaccharide (O-PS). The enzymes for the biosynthesis of lipid A are well conserved among Gram-negative bacterial species. The core OS connecting lipid A with O-antigen is divided into inner and outer parts. Five core types, K-12 and R1-R4, are identified in Escherichia coli, with the common inner part composed of Kdo (ketodeoxyoctulosonic acid) and Hep (heptose) residues and the outer part made of various sugar residues. O-antigen is the most variable part used for serotyping of pathogenic Escherichia coli, where about 170 types are known. All three domains are involved in toxicity, pathogenicity, antimicrobial resistance and other activities.

## KDO2-lipid A biosynthesis, Raetz pathway, LpxL-LpxM type (module M00060, complete in this genome)
1. UDP-N-acetyl-alpha-D-glucosamine => UDP-3-O-(3-hydroxytetradecanoyl)-N-acetylglucosamine. (3R)-3-Hydroxytetradecanoyl-[acyl-carrier protein] + UDP-N-acetyl-alpha-D-glucosamine <=> Acyl-carrier protein + UDP-3-O-(3-hydroxytetradecanoyl)-N-acetylglucosamine (R04567, EC 2.3.1.129). Catalysed by UDP-N-acetylglucosamine acyltransferase: lpxA (FEE42_06315).
2. UDP-3-O-(3-hydroxytetradecanoyl)-N-acetylglucosamine => UDP-3-O-(3-hydroxytetradecanoyl)-D-glucosamine. UDP-3-O-(3-hydroxytetradecanoyl)-N-acetylglucosamine + H2O <=> UDP-3-O-(3-hydroxytetradecanoyl)-D-glucosamine + Acetate (R04587, EC 3.5.1.108). Catalysed by UDP-3-O-[3-hydroxymyristoyl] N-acetylglucosamine deacetylase: lpxC (FEE42_11765).
3. UDP-3-O-(3-hydroxytetradecanoyl)-D-glucosamine => UDP-2,3-bis(3-hydroxytetradecanoyl)glucosamine. UDP-3-O-(3-hydroxytetradecanoyl)-D-glucosamine + (3R)-3-Hydroxytetradecanoyl-[acyl-carrier protein] <=> UDP-2,3-bis(3-hydroxytetradecanoyl)glucosamine + Acyl-carrier protein (R04550, EC 2.3.1.191). Catalysed by UDP-3-O-[3-hydroxymyristoyl] glucosamine N-acyltransferase: lpxD (FEE42_06325).
4. UDP-2,3-bis(3-hydroxytetradecanoyl)glucosamine => Lipid X. UDP-2,3-bis(3-hydroxytetradecanoyl)glucosamine + H2O <=> UMP + Lipid X (R04549, EC 3.6.1.54). Catalysed by UDP-2,3-diacylglucosamine hydrolase: lpxH (FEE42_06900).
5. UDP-2,3-bis(3-hydroxytetradecanoyl)glucosamine + Lipid X => Lipid A disaccharide. UDP-2,3-bis(3-hydroxytetradecanoyl)glucosamine + Lipid X <=> UDP + Lipid A disaccharide (R04606, EC 2.4.1.182). Catalysed by lipid-A-disaccharide synthase: FEE42_06310.
6. Lipid A disaccharide => 2,3,2'3'-Tetrakis(3-hydroxytetradecanoyl)-D-glucosaminyl-1,6-beta-D-glucosamine 1,4'-bisphosphate. ATP + Lipid A disaccharide <=> ADP + 2,3,2'3'-Tetrakis(3-hydroxytetradecanoyl)-D-glucosaminyl-1,6-beta-D-glucosamine 1,4'-bisphosphate (R04657, EC 2.7.1.130). Catalysed by tetraacyldisaccharide 4'-kinase: lpxK (FEE42_00200).
7. 2,3,2'3'-Tetrakis(3-hydroxytetradecanoyl)-D-glucosaminyl-1,6-beta-D-glucosamine 1,4'-bisphosphate => 3-Deoxy-D-manno-octulosonyl-lipid IV(A). 2,3,2'3'-Tetrakis(3-hydroxytetradecanoyl)-D-glucosaminyl-1,6-beta-D-glucosamine 1,4'-bisphosphate + CMP-3-deoxy-D-manno-octulosonate <=> 3-Deoxy-D-manno-octulosonyl-lipid IV(A) + CMP (R04658, EC 2.4.99.12). Catalysed by 3-deoxy-D-manno-octulosonic-acid transferase: FEE42_08845.
8. 3-Deoxy-D-manno-octulosonyl-lipid IV(A) => KDO2-lipid IVA. 3-Deoxy-D-manno-octulosonyl-lipid IV(A) + CMP-3-deoxy-D-manno-octulosonate <=> KDO2-lipid IVA + CMP (R05074, EC 2.4.99.13). Catalysed by 3-deoxy-D-manno-octulosonic-acid transferase: FEE42_08845.
9. KDO2-lipid IVA => Lauroyl-KDO2-lipid IV(A). Dodecanoyl-[acyl-carrier protein] + KDO2-lipid IVA <=> Lauroyl-KDO2-lipid IV(A) + Acyl-carrier protein (R05146, EC 2.3.1.241). Catalysed by Kdo2-lipid IVA lauroyltransferase/acyltransferase: lpxL (FEE42_12200).
10. Lauroyl-KDO2-lipid IV(A) => KDO2-lipid A. Tetradecanoyl-[acp] + Lauroyl-KDO2-lipid IV(A) <=> KDO2-lipid A + Acyl-carrier protein (R05075, EC 2.3.1.243). Catalysed by lauroyl-Kdo2-lipid IVA myristoyltransferase: msbB (FEE42_12580).

## Further reactions
  1-Dephospho-KDO2-lipid A => 1-PEtN-KDO2-lipid A. Phosphatidylethanolamine + 1-Dephospho-KDO2-lipid A <=> Diacylglycerol + 1-PEtN-KDO2-lipid A (R12202, EC 2.7.8.43). Catalysed by lipid A ethanolaminephosphotransferase: FEE42_11330.
  3-Deoxy-D-manno-octulosonyl-lipid IV(A) => 4-O-Phospho-alpha-Kdo-(2->6)-lipid IVA. 3-Deoxy-D-manno-octulosonyl-lipid IV(A) + ATP <=> 4-O-Phospho-alpha-Kdo-(2->6)-lipid IVA + ADP (R09767, EC 2.7.1.166). Catalysed by 3-deoxy-D-manno-octulosonic acid kinase: FEE42_09705.
  (9Z)-Hexadec-9-enoyl-KDO2-lipid IV(A) => Palmitoleoyl-myristoyl-KDO2-lipid A. Tetradecanoyl-[acp] + (9Z)-Hexadec-9-enoyl-KDO2-lipid IV(A) <=> Palmitoleoyl-myristoyl-KDO2-lipid A + Acyl-carrier protein (R12197, EC 2.3.1.243). Catalysed by lauroyl-Kdo2-lipid IVA myristoyltransferase: msbB.
  KDO2-lipid A => KDO2-lipid A 1-(2-aminoethyl diphosphate). Phosphatidylethanolamine + KDO2-lipid A <=> Diacylglycerol + KDO2-lipid A 1-(2-aminoethyl diphosphate) (R11555, EC 2.7.8.43). Catalysed by lipid A ethanolaminephosphotransferase: FEE42_11330.
  KDO2-lipid A 1-(2-aminoethyl diphosphate) => KDO2-lipid A 1,4'-bis(2-aminoethyl diphosphate). Phosphatidylethanolamine + KDO2-lipid A 1-(2-aminoethyl diphosphate) <=> Diacylglycerol + KDO2-lipid A 1,4'-bis(2-aminoethyl diphosphate) (R11557, EC 2.7.8.43). Catalysed by lipid A ethanolaminephosphotransferase: FEE42_11330.
  Octadecanoyl-[acyl-carrier protein] + H. pylori KDO2-lipid IVA <=> Stearoyl-KDO2-lipid IVA + Acyl-carrier protein (R12193, EC 2.3.1.-). Catalysed by Kdo2-lipid IVA lauroyltransferase/acyltransferase: lpxL.
  3-Deoxy-D-manno-octulosonyl-lipid IV(A) + CMP-3-deoxy-D-manno-octulosonate <=> Di[3-deoxy-D-manno-octulosonyl]-lipid IV(A) + CMP (R06285, EC 2.4.99.13). Catalysed by 3-deoxy-D-manno-octulosonic-acid transferase: FEE42_08845.

## Other genes on the map
  rfaC (FEE42_07440): lipopolysaccharide heptosyltransferase RfaC [K02841; EC 2.4.99.23]
  waaF (FEE42_07445): lipopolysaccharide heptosyltransferase II [K02843; EC 2.4.99.24]
  FEE42_09380: O-antigen ligase family protein [K02847; EC 2.4.99.26]

## Compounds on the reference map, across all species
UDP-N-acetyl-alpha-D-glucosamine; Acyl-carrier protein; 3-Deoxy-D-manno-octulosonate; Octadecanoyl-[acyl-carrier protein]; CMP-3-deoxy-D-manno-octulosonate; UDP-2,3-bis(3-hydroxytetradecanoyl)glucosamine; UDP-3-O-(3-hydroxytetradecanoyl)-N-acetylglucosamine; Lipid X; 2,3,2'3'-Tetrakis(3-hydroxytetradecanoyl)-D-glucosaminyl-1,6-beta-D-glucosamine 1,4'-bisphosphate; Lipid A disaccharide; Dodecanoyl-[acyl-carrier protein]; Tetradecanoyl-[acp]; UDP-3-O-(3-hydroxytetradecanoyl)-D-glucosamine; 3-Deoxy-D-manno-octulosonyl-lipid IV(A); KDO2-lipid IVA; KDO2-lipid A; Lauroyl-KDO2-lipid IV(A); ADP-L-glycero-beta-D-manno-heptose; Undecaprenyl phosphate alpha-L-Ara4N; 4-O-Phospho-alpha-Kdo-(2->6)-lipid IVA; Lipid IIA; alpha-Kdo-(2->4)-alpha-Kdo-(2->6)-[4-P-L-Ara4N]-lipid A; (9Z)-Hexadec-9-enoyl-KDO2-lipid IV(A); KDO2-lipid A 1-diphosphate; PEtN-KDO2-lipid A; KDO2-lipid A 1-(2-aminoethyl diphosphate); KDO2-lipid A 1,4'-bis(2-aminoethyl diphosphate); Lipid IVB; Deacyl-lipid IVB; Deacyl-lipid IVA; H. pylori KDO2-lipid A; Palmitoleoyl-myristoyl-KDO2-lipid A; 3'-O-Deacylated KDO2-lipid A; C16-KDO2-lipid A; 1-Dephospho-KDO2-lipid A; 1-PEtN-KDO2-lipid A; 1-PEtN-KDO-lipid A; 4'-Dephosphorylated 1-PEtN-KDO-lipid A; H. pylori KDO-lipid A; Stearoyl-KDO2-lipid IVA; Lipid IIB; (S)-2-Hydroxymyristate-modified lipid A; H. pylori KDO2-lipid IVA

## Modules complete in this genome
  KDO2-lipid A biosynthesis, Raetz pathway, LpxL-LpxM type (M00060)

## Related pathways
  Amino sugar and nucleotide sugar metabolism; Biosynthesis of various nucleotide sugars
